Organism: Mus musculus (translated from human by orthology)

Regulation collected from pathway and interaction resources:
- Prkcg (Protein kinase C gamma type) acts on [this gene product] [HPRD, PhosphoPoint, SPIKE; PMID 12091471, 16713569]
- Pcdh19 (Protocadherin-19) activates [this gene product] [SIGNOR; PMID 29360992]
- Signalling regulators without a cited paper, each activates [this gene product]: Uba1, Ube2a, Ube3a [Wang]
- Foxp3 (Forkhead box protein P3) regulates transcription of [this gene product] [HTRIdb; PMID 20554955]

Target: Gabra4
Identifier: Q9D6F4
Protein name: Gamma-aminobutyric acid receptor subunit alpha-4